Pathway: Pentose and glucuronate interconversions - Hartmannibacter diazotrophicus
KEGG pathway hdi00040
Organism: Hartmannibacter diazotrophicus (Prokaryotes > Bacteria > Alphaproteobacteria > Hartmannibacter)
Projected from a reference pathway through KEGG orthologs, so not all of it need apply to this organism.
Class: Metabolism > Carbohydrate metabolism

## Glucuronate degradation, glucuronate => pyruvate + glyceraldehyde-3P (module M00061, complete in this genome)
Step 1: D-Glucuronate <=> D-Fructuronate (R01482, EC 5.3.1.12). Catalysed by glucuronate isomerase: uxaC (HDIA_4602).
Step 2: D-Fructuronate <=> D-Mannonate. D-Mannonate + NAD+ <=> D-Fructuronate + NADH + H+ (R02454, EC 1.1.1.57). Catalysed by fructuronate reductase: por (HDIA_4609).
Step 3: D-Mannonate <=> 2-Dehydro-3-deoxy-D-gluconate. D-Mannonate <=> 2-Dehydro-3-deoxy-D-gluconate + H2O (R05606, EC 4.2.1.8). Catalysed by mannonate dehydratase: uxuA (HDIA_3902).
Step 4: 2-Dehydro-3-deoxy-D-gluconate <=> 2-Dehydro-3-deoxy-6-phospho-D-gluconate. ATP + 2-Dehydro-3-deoxy-D-gluconate <=> ADP + 2-Dehydro-3-deoxy-6-phospho-D-gluconate (R01541, EC 2.7.1.45). Catalysed by 2-dehydro-3-deoxygluconokinase: kdgK_2 (HDIA_4600).
Step 5: 2-Dehydro-3-deoxy-6-phospho-D-gluconate <=> Pyruvate + D-Glyceraldehyde 3-phosphate. 2-Dehydro-3-deoxy-6-phospho-D-gluconate <=> D-Glyceraldehyde 3-phosphate + Pyruvate (R05605, EC 4.1.2.14). Catalysed by 2-dehydro-3-deoxyphosphogluconate aldolase / (4S)-4-hydroxy-2-oxoglutarate aldolase: eda (HDIA_4104).

## Further reactions
  UDP-glucose <=> UDP-glucuronate. UDP-glucose + H2O + 2 NAD+ <=> UDP-glucuronate + 2 NADH + 2 H+ (R00286, EC 1.1.1.22). Catalysed by UDPglucose 6-dehydrogenase: HDIA_4613.
  Xylitol <=> D-Xylulose. Xylitol + NAD+ <=> D-Xylulose + NADH + H+ (R01896, EC 1.1.1.9). Catalysed by D-xylulose reductase: HDIA_0690, HDIA_P0059.
  D-Xylulose <=> D-Xylulose 5-phosphate. ATP + D-Xylulose <=> ADP + D-Xylulose 5-phosphate (R01639, EC 2.7.1.17). Catalysed by xylulokinase: xylB_1 (HDIA_0694), xylB_2 (HDIA_1280), xylB_3 (HDIA_4500).
  D-Glucose 1-phosphate => UDP-glucose. UTP + D-Glucose 1-phosphate <=> Diphosphate + UDP-glucose (R00289, EC 2.7.7.9). Catalysed by UTP--glucose-1-phosphate uridylyltransferase: gtaB (HDIA_4083).
  D-Galacturonate <=> D-Tagaturonate (R01983, EC 5.3.1.12). Catalysed by glucuronate isomerase: uxaC.
  D-Tagaturonate => D-Altronate. D-Altronate + NAD+ <=> D-Tagaturonate + NADH + H+ (R02555, EC 1.1.1.58). Catalysed by tagaturonate reductase: uxaB (HDIA_3112).
  L-Xylulose <=> L-Lyxose (R01906, EC 5.3.1.-). Catalysed by L-rhamnose isomerase / sugar isomerase: xylA_2 (HDIA_3724).
  D-Xylose => D-Xylonolactone. D-Xylose + NAD+ <=> D-Xylonolactone + NADH + H+ (R01429, EC 1.1.1.175). Catalysed by D-xylose 1-dehydrogenase: kduD_1 (HDIA_0020).
  2,5-Dioxopentanoate => 2-Oxoglutarate. 2,5-Dioxopentanoate + NADP+ + H2O <=> 2-Oxoglutarate + NADPH + H+ (R00264, EC 1.2.1.26). Catalysed by 2,5-dioxopentanoate dehydrogenase: aldH_1 (HDIA_4619), aldH_2 (HDIA_P0039).
  D-Xylose <=> D-Xylulose (R01432, EC 5.3.1.5). Catalysed by xylose isomerase: xylA_1 (HDIA_1281).
  5-Dehydro-4-deoxy-D-glucuronate <=> (4S)-4,6-Dihydroxy-2,5-dioxohexanoate (R04383, EC 5.3.1.17). Catalysed by 4-deoxy-L-threo-5-hexosulose-uronate ketol-isomerase: kduI (HDIA_4607).
  4-Deoxy-L-threo-hex-4-enopyranuronate <=> 5-Dehydro-4-deoxy-D-glucuronate (R13196, EC 4.2.99.25). Catalysed by unsaturated pyranuronate lyase: HDIA_4606.
  2-Dehydro-3-deoxy-D-gluconate <=> (4S)-4,6-Dihydroxy-2,5-dioxohexanoate. 2-Dehydro-3-deoxy-D-gluconate + NAD+ <=> (4S)-4,6-Dihydroxy-2,5-dioxohexanoate + NADH + H+ (R01542, EC 1.1.1.127). Catalysed by 2-dehydro-3-deoxy-D-gluconate 5-dehydrogenase: kduD_4 (HDIA_4608).
  D-Ribulose 5-phosphate <=> D-Xylulose 5-phosphate (R01529, EC 5.1.3.1). Catalysed by ribulose-phosphate 3-epimerase: rpe_1 (HDIA_2212), rpe_2 (HDIA_3856).
  D-Ribulose <=> D-Ribulose 5-phosphate. ATP + D-Ribulose <=> ADP + D-Ribulose 5-phosphate (R01526, EC 2.7.1.47). Catalysed by D-ribulokinase: HDIA_4570.
  Ribitol <=> D-Ribulose. Ribitol + NAD+ <=> D-Ribulose + NADH + H+ (R01895, EC 1.1.1.56). Catalysed by ribitol 2-dehydrogenase: rbtD_2 (HDIA_0679).

## Modules complete in this genome
  Glucuronate degradation, glucuronate => pyruvate + glyceraldehyde-3P (M00061)
